L-phenylalanine biosynthesis in Amycolatopsis echigonensis

Class: Amino-acid biosynthesis. Proteins placed by automatic annotation (unreviewed entries).

Sub-pathway: phenylpyruvate from prephenate
Step 1 of 1: prephenate dehydratase (EC 4.2.1.51). Genes: ATK30_3640 (A0A2N3WG17)
  prephenate + H(+) = 3-phenylpyruvate + CO2 + H2O [RHEA:21648]
